A KEGG organism pathway
Organism: Pyxicephalus adspersus (African bullfrog) (Eukaryotes > Animals > Amphibians > Anura)
Genes are placed on KEGG's reference pathway by orthology. The organism may not use every step.
Only part of this genome's gene assignments is listed here.

Reaction sequence 1
1) L-Leucine <=> 4-Methyl-2-oxopentanoate. L-Leucine + 2-Oxoglutarate <=> 4-Methyl-2-oxopentanoate + L-Glutamate (R01090, EC 2.6.1.42). Catalysed by branched-chain amino acid aminotransferase: BCAT1 (140323134), 140341199.
2) 4-Methyl-2-oxopentanoate + Enzyme N6-(lipoyl)lysine => [Dihydrolipoyllysine-residue (2-methylpropanoyl)transferase] S-(3-methylbutanoyl)dihydrolipoyllysine. 4-Methyl-2-oxopentanoate + Thiamin diphosphate <=> 3-Methyl-1-hydroxybutyl-ThPP + CO2 (R07601, EC 1.2.4.4). Catalysed by 2-oxoisovalerate dehydrogenase E1 component subunit alpha: BCKDHA (140344229); 2-oxoisovalerate dehydrogenase E1 component subunit beta: BCKDHB (140328749). Then: 3-Methyl-1-hydroxybutyl-ThPP + Enzyme N6-(lipoyl)lysine <=> [Dihydrolipoyllysine-residue (2-methylpropanoyl)transferase] S-(3-methylbutanoyl)dihydrolipoyllysine + Thiamin diphosphate (R07602, EC 1.2.4.4). Catalysed by 2-oxoisovalerate dehydrogenase E1 component subunit alpha: BCKDHA; 2-oxoisovalerate dehydrogenase E1 component subunit beta: BCKDHB.
3) [Dihydrolipoyllysine-residue (2-methylpropanoyl)transferase] S-(3-methylbutanoyl)dihydrolipoyllysine => 3-Methylbutanoyl-CoA + Enzyme N6-(dihydrolipoyl)lysine. 3-Methylbutanoyl-CoA + Enzyme N6-(dihydrolipoyl)lysine <=> CoA + [Dihydrolipoyllysine-residue (2-methylpropanoyl)transferase] S-(3-methylbutanoyl)dihydrolipoyllysine (R04097, EC 2.3.1.168). Catalysed by 2-oxoisovalerate dehydrogenase E2 component (dihydrolipoyl transacylase): DBT (140336705).
4) Enzyme N6-(dihydrolipoyl)lysine => Enzyme N6-(lipoyl)lysine. Enzyme N6-(dihydrolipoyl)lysine + NAD+ <=> Enzyme N6-(lipoyl)lysine + NADH + H+ (R07618, EC 1.8.1.4). Catalysed by dihydrolipoyl dehydrogenase: DLD (140324081).
5) From the product of step 3: 3-Methylbutanoyl-CoA => 3-Methylcrotonyl-CoA. 3-Methylbutanoyl-CoA + FAD <=> 3-Methylcrotonyl-CoA + FADH2 (R04095, EC 1.3.8.7). Catalysed by acyl-CoA dehydrogenase: ACADM (140336419).
6) 3-Methylcrotonyl-CoA => 3-Methylglutaconyl-CoA. ATP + 3-Methylcrotonyl-CoA + HCO3- <=> ADP + Orthophosphate + 3-Methylglutaconyl-CoA (R04138, EC 6.4.1.4). Catalysed by 3-methylcrotonyl-CoA carboxylase alpha subunit: MCCC1 (140328506); 3-methylcrotonyl-CoA carboxylase beta subunit: MCCC2 (140334109), 140336397.
7) 3-Methylglutaconyl-CoA <=> (S)-3-Hydroxy-3-methylglutaryl-CoA. (S)-3-Hydroxy-3-methylglutaryl-CoA <=> 3-Methylglutaconyl-CoA + H2O (R02085, EC 4.2.1.18). Catalysed by methylglutaconyl-CoA hydratase: AUH (140333389).
8) (S)-3-Hydroxy-3-methylglutaryl-CoA => Acetoacetate. (S)-3-Hydroxy-3-methylglutaryl-CoA <=> Acetyl-CoA + Acetoacetate (R01360, EC 4.1.3.4). Catalysed by hydroxymethylglutaryl-CoA lyase: 140324270, HMGCLL1 (140328682).

Reaction sequence 2 (genes listed for only part of it)
1) Propanoyl-CoA => (S)-Methylmalonyl-CoA. ATP + Propanoyl-CoA + HCO3- <=> ADP + Orthophosphate + (S)-Methylmalonyl-CoA (R01859, EC 6.4.1.3). Catalysed by propionyl-CoA carboxylase alpha subunit: PCCA (140330988); propionyl-CoA carboxylase beta subunit: PCCB (140328206).
2) (S)-Methylmalonyl-CoA <=> (R)-Methylmalonyl-CoA. Reaction R02765.
3) (R)-Methylmalonyl-CoA <=> Succinyl-CoA (R00833, EC 5.4.99.2). Catalysed by methylmalonyl-CoA mutase: MMUT (140328079).

Further reactions
3-Methyl-2-oxobutanoic acid + Thiamin diphosphate => 2-Methyl-1-hydroxypropyl-ThPP. 3-Methyl-2-oxobutanoic acid + Thiamin diphosphate <=> 2-Methyl-1-hydroxypropyl-ThPP + CO2 (R07599, EC 1.2.4.4). Catalysed by 2-oxoisovalerate dehydrogenase E1 component subunit alpha: BCKDHA; 2-oxoisovalerate dehydrogenase E1 component subunit beta: BCKDHB.
2-Methyl-1-hydroxypropyl-ThPP + Enzyme N6-(lipoyl)lysine <=> [Dihydrolipoyllysine-residue (2-methylpropanoyl)transferase] S-(2-methylpropanoyl)dihydrolipoyllysine + Thiamin diphosphate (R07600, EC 1.2.4.4). Catalysed by 2-oxoisovalerate dehydrogenase E1 component subunit alpha: BCKDHA; 2-oxoisovalerate dehydrogenase E1 component subunit beta: BCKDHB.
(S)-3-Methyl-2-oxopentanoic acid + Thiamin diphosphate => 2-Methyl-1-hydroxybutyl-ThPP. (S)-3-Methyl-2-oxopentanoic acid + Thiamin diphosphate <=> 2-Methyl-1-hydroxybutyl-ThPP + CO2 (R07603, EC 1.2.4.4). Catalysed by 2-oxoisovalerate dehydrogenase E1 component subunit alpha: BCKDHA; 2-oxoisovalerate dehydrogenase E1 component subunit beta: BCKDHB.
Enzyme N6-(lipoyl)lysine + 2-Methyl-1-hydroxybutyl-ThPP => [Dihydrolipoyllysine-residue (2-methylpropanoyl)transferase] S-(2-methylbutanoyl)dihydrolipoyllysine + Thiamin diphosphate. 2-Methyl-1-hydroxybutyl-ThPP + Enzyme N6-(lipoyl)lysine <=> [Dihydrolipoyllysine-residue (2-methylpropanoyl)transferase] S-(2-methylbutanoyl)dihydrolipoyllysine + Thiamin diphosphate (R07604, EC 1.2.4.4). Catalysed by 2-oxoisovalerate dehydrogenase E1 component subunit alpha: BCKDHA; 2-oxoisovalerate dehydrogenase E1 component subunit beta: BCKDHB.
[Dihydrolipoyllysine-residue (2-methylpropanoyl)transferase] S-(2-methylbutanoyl)dihydrolipoyllysine => (S)-2-Methylbutanoyl-CoA + Enzyme N6-(dihydrolipoyl)lysine. (S)-2-Methylbutanoyl-CoA + Enzyme N6-(dihydrolipoyl)lysine <=> CoA + [Dihydrolipoyllysine-residue (2-methylpropanoyl)transferase] S-(2-methylbutanoyl)dihydrolipoyllysine (R03174, EC 2.3.1.168). Catalysed by 2-oxoisovalerate dehydrogenase E2 component (dihydrolipoyl transacylase): DBT.
(S)-2-Methylbutanoyl-CoA => 2-Methylbut-2-enoyl-CoA. (S)-2-Methylbutanoyl-CoA + Acceptor <=> 2-Methylbut-2-enoyl-CoA + Reduced acceptor (R03172, EC 1.3.8.1, 1.3.8.5, 1.3.8.7). Catalysed by butyryl-CoA dehydrogenase: ACADS (140333682); acyl-CoA dehydrogenase: ACADM; short-chain 2-methylacyl-CoA dehydrogenase: ACADSB (140338837).
2-Methylbut-2-enoyl-CoA => (2S,3S)-3-Hydroxy-2-methylbutanoyl-CoA. (2S,3S)-3-Hydroxy-2-methylbutanoyl-CoA <=> 2-Methylbut-2-enoyl-CoA + H2O (R04204, EC 4.2.1.17). Catalysed by enoyl-CoA hydratase: 140321159, ECHS1 (140339573); enoyl-CoA hydratase / 3-hydroxyacyl-CoA dehydrogenase / 3,2-trans-enoyl-CoA isomerase: EHHADH (140335737); enoyl-CoA hydratase / long-chain 3-hydroxyacyl-CoA dehydrogenase: HADHA (140328005).
(2S,3S)-3-Hydroxy-2-methylbutanoyl-CoA <=> 2-Methylacetoacetyl-CoA. (2S,3S)-3-Hydroxy-2-methylbutanoyl-CoA + NAD+ <=> 2-Methylacetoacetyl-CoA + NADH + H+ (R04203, EC 1.1.1.178, 1.1.1.35). Catalysed by 3-hydroxyacyl-CoA dehydrogenase: HADH (140326784); enoyl-CoA hydratase / 3-hydroxyacyl-CoA dehydrogenase / 3,2-trans-enoyl-CoA isomerase: EHHADH; 3-hydroxyacyl-CoA dehydrogenase / 3-hydroxy-2-methylbutyryl-CoA dehydrogenase: HSD17B10 (140343356).
2-Methylacetoacetyl-CoA => Propanoyl-CoA + Acetyl-CoA. Propanoyl-CoA + Acetyl-CoA <=> CoA + 2-Methylacetoacetyl-CoA (R00927, EC 2.3.1.16). Catalysed by acetyl-CoA acyltransferase 2: ACAA2 (140334233); acetyl-CoA acyltransferase: HADHB (140328004); acetyl-CoA acyltransferase 1: ACAA1 (140331193).
Acetyl-CoA <=> Acetoacetyl-CoA. 2 Acetyl-CoA <=> CoA + Acetoacetyl-CoA (R00238, EC 2.3.1.16, 2.3.1.9). Catalysed by acetyl-CoA C-acetyltransferase: ACAT1 (140326637), ACAT2 (140329182); acetyl-CoA acyltransferase 2: ACAA2; acetyl-CoA acyltransferase: HADHB; acetyl-CoA acyltransferase 1: ACAA1.
Acetyl-CoA + Acetoacetyl-CoA => (S)-3-Hydroxy-3-methylglutaryl-CoA. (S)-3-Hydroxy-3-methylglutaryl-CoA + CoA <=> Acetyl-CoA + H2O + Acetoacetyl-CoA (R01978, EC 2.3.3.10). Catalysed by hydroxymethylglutaryl-CoA synthase: HMGCS1 (140334341).
[Dihydrolipoyllysine-residue (2-methylpropanoyl)transferase] S-(2-methylpropanoyl)dihydrolipoyllysine => 2-Methylpropanoyl-CoA + Enzyme N6-(dihydrolipoyl)lysine. 2-Methylpropanoyl-CoA + Enzyme N6-(dihydrolipoyl)lysine <=> CoA + [Dihydrolipoyllysine-residue (2-methylpropanoyl)transferase] S-(2-methylpropanoyl)dihydrolipoyllysine (R02662, EC 2.3.1.168). Catalysed by 2-oxoisovalerate dehydrogenase E2 component (dihydrolipoyl transacylase): DBT.
2-Methylpropanoyl-CoA => 2-Methylprop-2-enoyl-CoA. 2-Methylpropanoyl-CoA + Acceptor <=> 2-Methylprop-2-enoyl-CoA + Reduced acceptor (R02661, EC 1.3.8.1, 1.3.8.5, 1.3.8.7). Catalysed by butyryl-CoA dehydrogenase: ACADS; acyl-CoA dehydrogenase: ACADM; short-chain 2-methylacyl-CoA dehydrogenase: ACADSB.
2-Methylprop-2-enoyl-CoA => (S)-3-Hydroxyisobutyryl-CoA. 2-Methylprop-2-enoyl-CoA + H2O <=> (S)-3-Hydroxyisobutyryl-CoA (R04224, EC 4.2.1.17). Catalysed by enoyl-CoA hydratase: 140321159, ECHS1; enoyl-CoA hydratase / 3-hydroxyacyl-CoA dehydrogenase / 3,2-trans-enoyl-CoA isomerase: EHHADH; enoyl-CoA hydratase / long-chain 3-hydroxyacyl-CoA dehydrogenase: HADHA.
(S)-3-Hydroxyisobutyryl-CoA => (S)-3-Hydroxyisobutyrate. (S)-3-Hydroxyisobutyryl-CoA + H2O <=> CoA + (S)-3-Hydroxyisobutyrate (R05064, EC 3.1.2.4). Catalysed by 3-hydroxyisobutyryl-CoA hydrolase: HIBCH (140335829).
(S)-3-Hydroxyisobutyrate <=> (S)-Methylmalonate semialdehyde. (S)-3-Hydroxyisobutyrate + NAD+ <=> (S)-Methylmalonate semialdehyde + NADH + H+ (R05066, EC 1.1.1.31). Catalysed by 3-hydroxyisobutyrate dehydrogenase: HIBADH (140331443).
(S)-Methylmalonate semialdehyde => Methylmalonate. (S)-Methylmalonate semialdehyde + NAD+ + H2O <=> Methylmalonate + NADH + H+ (R03869, EC 1.2.1.3). Catalysed by aldehyde dehydrogenase (NAD+): 140326121, ALDH2 (140333878), ALDH3A2 (140334789), ALDH16A1 (140341147); aldehyde dehydrogenase family 9 member A1: ALDH9A1 (140336786); aldehyde dehydrogenase family 7 member A1: ALDH7A1 (140333974).
Methylmalonate => (R)-Methylmalonyl-CoA. Methylmalonate + CoA + ATP <=> (R)-Methylmalonyl-CoA + AMP + Diphosphate (R03383, EC 6.2.1.-). Catalysed by malonyl-CoA/methylmalonyl-CoA synthetase: ACSF3 (140338416).
(S)-Methylmalonate semialdehyde => Methylmalonate. Methylmalonate + Hydrogen peroxide <=> (S)-Methylmalonate semialdehyde + Oxygen + H2O (R03871, EC 1.2.3.1). Catalysed by aldehyde oxidase: 140335786.
3-Methylcrotonyl-CoA <=> 3-Hydroxyisovaleryl-CoA. 3-Hydroxyisovaleryl-CoA <=> 3-Methylcrotonyl-CoA + H2O (R04137, EC 4.2.1.17). Catalysed by enoyl-CoA hydratase: 140321159, ECHS1; enoyl-CoA hydratase / 3-hydroxyacyl-CoA dehydrogenase / 3,2-trans-enoyl-CoA isomerase: EHHADH; enoyl-CoA hydratase / long-chain 3-hydroxyacyl-CoA dehydrogenase: HADHA.
Acetoacetate <=> Acetoacetyl-CoA. Succinyl-CoA + Acetoacetate <=> Succinate + Acetoacetyl-CoA (R00410, EC 2.8.3.5). Catalysed by 3-oxoacid CoA-transferase: OXCT1 (140334332).
Acetoacetate => Acetoacetyl-CoA. ATP + Acetoacetate + CoA <=> AMP + Diphosphate + Acetoacetyl-CoA (R01357, EC 6.2.1.16). Catalysed by acetoacetyl-CoA synthetase: AACS (140333822).
L-Valine <=> 3-Methyl-2-oxobutanoic acid. L-Valine + 2-Oxoglutarate <=> 3-Methyl-2-oxobutanoic acid + L-Glutamate (R01214, EC 2.6.1.42). Catalysed by branched-chain amino acid aminotransferase: BCAT1, 140341199.
(R)-3-Amino-2-methylpropanoate <=> 2-Methyl-3-oxopropanoate. (R)-3-Amino-2-methylpropanoate + Pyruvate <=> 2-Methyl-3-oxopropanoate + L-Alanine (R02050, EC 2.6.1.40). Catalysed by alanine-glyoxylate transaminase / (R)-3-amino-2-methylpropionate-pyruvate transaminase: AGXT2 (140334294).
2-Methyl-3-oxopropanoate => Propanoyl-CoA. 2-Methyl-3-oxopropanoate + CoA + NAD+ <=> Propanoyl-CoA + CO2 + NADH + H+ (R00922, EC 1.2.1.27). Catalysed by malonate-semialdehyde dehydrogenase (acetylating) / methylmalonate-semialdehyde dehydrogenase: ALDH6A1 (140342555).
L-Isoleucine => (S)-3-Methyl-2-oxopentanoic acid. L-Isoleucine + H2O + Oxygen <=> (S)-3-Methyl-2-oxopentanoic acid + Ammonia + Hydrogen peroxide (R02197, EC 1.4.3.2). Catalysed by L-amino-acid oxidase: IL4I1 (140340932).
L-Isoleucine <=> (S)-3-Methyl-2-oxopentanoic acid. L-Isoleucine + 2-Oxoglutarate <=> (S)-3-Methyl-2-oxopentanoic acid + L-Glutamate (R02199, EC 2.6.1.42). Catalysed by branched-chain amino acid aminotransferase: BCAT1, 140341199.
L-3-Aminoisobutanoate <=> (S)-Methylmalonate semialdehyde. L-3-Aminoisobutanoate + 2-Oxoglutarate <=> (S)-Methylmalonate semialdehyde + L-Glutamate (R04188, EC 2.6.1.22). Catalysed by 4-aminobutyrate aminotransferase / (S)-3-amino-2-methylpropionate transaminase: ABAT (140335899).

Name of this pathway: Valine, leucine and isoleucine degradation - Pyxicephalus adspersus (African bullfrog)
KEGG pathway pads00280
Class: Metabolism > Amino acid metabolism

Modules complete in this genome
Leucine degradation, leucine => acetoacetate + acetyl-CoA (M00036)
